Organism: Eutrema salsugineum. Proteins placed by automatic annotation (unreviewed entries).

Sub-pathway: L-valine from pyruvate
Step 1 of 4: acetolactate synthase (EC 2.2.1.6). Genes: EUTSA_v10010177mg (V4L5S0)
  2 pyruvate + H(+) = (2S)-2-acetolactate + CO2 [RHEA:25249]
Step 2 of 4: ketol-acid reductoisomerase (NADP(+)) (EC 1.1.1.86); ketol-acid reductoisomerase [NAD(P)(+)] (EC 1.1.1.383). Genes: EUTSA_v10005853mg (V4NDU8)
  (2R)-2,3-dihydroxy-3-methylbutanoate + NADP(+) = (2S)-2-acetolactate + NADPH + H(+) [RHEA:22068]
  (2R,3R)-2,3-dihydroxy-3-methylpentanoate + NADP(+) = (S)-2-ethyl-2-hydroxy-3-oxobutanoate + NADPH + H(+) [RHEA:13493]
Step 3 of 4: dihydroxy-acid dehydratase (EC 4.2.1.9). Genes: EUTSA_v10002451mg (V4LBR5)
  (2R)-2,3-dihydroxy-3-methylbutanoate = 3-methyl-2-oxobutanoate + H2O [RHEA:24809]
  (2R,3R)-2,3-dihydroxy-3-methylpentanoate = (S)-3-methyl-2-oxopentanoate + H2O [RHEA:27694]

Not placed at a step:
Other members. Genes: EUTSA_v10016107mg (V4LD57), EUTSA_v10016569mg (V4M9I0)

Pathway: L-valine biosynthesis (amino-acid biosynthesis) in Eutrema salsugineum.
